Pathway: DNA replication - Notechis scutatus (mainland tiger snake)
KEGG pathway nss03030
Organism: Notechis scutatus (mainland tiger snake) (Eukaryotes > Animals > Reptiles > Squamata)
The steps and any description are KEGG's general ones. This genome's genes are matched to them by orthology.
Class: Genetic Information Processing > Replication and repair

[Genes]
- MCM5 (113432771): DNA replication licensing factor MCM5 [K02209; EC 5.6.2.3]
- MCM7 (113425346): DNA replication licensing factor MCM7 [K02210; EC 5.6.2.3]
- MCM4 (113413842): DNA replication licensing factor MCM4 [K02212; EC 5.6.2.3]
- POLA1 (113416859): DNA polymerase alpha catalytic subunit [K02320; EC 2.7.7.7]
- POLA2 (113427722): DNA polymerase alpha subunit B [K02321]
- POLE (113425750): DNA polymerase epsilon catalytic subunit A [K02324; EC 2.7.7.7]
- POLE2 (113414079): DNA polymerase epsilon subunit 2 [K02325; EC 2.7.7.7]
- POLE3 (113424715): DNA polymerase epsilon subunit 3 [K02326; EC 2.7.7.7]
- POLD1 (113413398): DNA polymerase delta catalytic subunit isoform X1 [K02327; EC 2.7.7.7]
- POLD2 (113414412): DNA polymerase delta subunit 2 [K02328]
- MCM2 (113417884): DNA replication licensing factor MCM2 [K02540; EC 5.6.2.3]
- MCM3 (113421899): DNA replication licensing factor MCM3 [K02541; EC 5.6.2.3]
- MCM6 (113410710): DNA replication licensing factor MCM6 [K02542; EC 5.6.2.3]
- PRIM1 (113422734): DNA primase small subunit [K02684; EC 2.7.7.102]
- PRIM2 (113410602): DNA primase large subunit [K02685]
- SSBP1 (113432847): single-strand DNA-binding protein [K03111]
- RNASEH1 (113410640): ribonuclease H1 isoform X1 [K03469; EC 3.1.26.4]
- 113429086: DNA polymerase delta subunit 3-like [K03504]
- POLD3 (113429101): DNA polymerase delta subunit 3-like [K03504]
- 113429107: DNA polymerase delta subunit 3-like [K03504]
- POLD4 (113428678): DNA polymerase delta subunit 4 [K03505]
- 113427849: DNA polymerase epsilon subunit 4-like [K03506; EC 2.7.7.7]
- POLE4 (113427852): DNA polymerase epsilon subunit 4-like [K03506; EC 2.7.7.7]
- FEN1 (113421927): flap endonuclease-1 [K04799; EC 3.1.-.-]
- PCNA (113426946): proliferating cell nuclear antigen [K04802]
- RPA2 (113419865): replication factor A2 [K10739]
- RPA3 (113418741): replication factor A3 [K10740]
- DNA2 (113415363): DNA replication ATP-dependent helicase/nuclease DNA2 [K10742; EC 5.6.2.3, 3.1.-.-]
- RNASEH2A (113430267): ribonuclease H2 subunit A [K10743; EC 3.1.26.4]
- RNASEH2B (113429023): ribonuclease H2 subunit B [K10744]
- RNASEH2C (113427790): ribonuclease H2 subunit C [K10745]
- LIG1 (113423021): DNA ligase 1 isoform X1 [K10747; EC 6.5.1.1, 6.5.1.6, 6.5.1.7]
- RFC1 (113417105): replication factor C subunit 1 [K10754]
- RFC2 (113415125): replication factor C subunit 2 [K10755]
- RFC4 (113422710): replication factor C subunit 4 [K10755]
- RFC3 (113416882): replication factor C subunit 3 [K10756]
- RFC5 (113423111): replication factor C subunit 5 [K10756]
